Organism: Aureicoccus marinus. Proteins placed by automatic annotation (unreviewed entries).

Sub-pathway: L-glutamate from L-proline
Step 2 of 2: L-glutamate gamma-semialdehyde dehydrogenase (EC 1.2.1.88). Genes: BST99_07800 (A0A2S7T7K1)
  L-glutamate 5-semialdehyde + NAD(+) + H2O = L-glutamate + NADH + 2 H(+) [RHEA:30235]

Pathway: L-proline degradation into L-glutamate (amino-acid degradation) in Aureicoccus marinus.
